Organism: Mus musculus
Source: Rat Genome Database disease ontology annotations
Evidence codes: ISO sequence orthology

Genes annotated directly (1):
- Kcnma1 (potassium large conductance calcium-activated channel, subfamily M, alpha member 1): ISO from CTD; ISO from OMIM; ISO from ClinVar PMID:25326637

Disease: paroxysmal nonkinesigenic dyskinesia 3
A dystonia characterized by epilepsy and attacks of dystonic or choreathetotic movements, which may coexist or occur singly, that has material basis in heterozygous mutation in the KCNMA1 gene on chromosome 10q22.
Identifier: DOID:0070442
Synonyms: generalized epilepsy and paroxysmal dyskinesia; GENERALIZED EPILEPSY-PAROXYSMAL DYSKINESIA SYNDROME; generalized epilepsy with paroxysmal dyskinesia; GEPD; paroxysmal nonkinesigenic dyskinesia 3 with or without generalized epilepsy; PNKD3
Parent terms: is a autosomal dominant disease; is a choreatic disease; is a generalized epilepsy; is a dystonia
